# Propanoate metabolism - Streptomyces spongiicola
KEGG pathway sspo00640
Organism: Streptomyces spongiicola (Prokaryotes > Bacteria > Actinomycetota > Streptomyces)
The steps and any description are KEGG's general ones. This genome's genes are matched to them by orthology.
Class: Metabolism > Carbohydrate metabolism

## Propanoyl-CoA metabolism, propanoyl-CoA => succinyl-CoA (module M00741, complete in this genome)
1) Propanoyl-CoA => (S)-Methylmalonyl-CoA. ATP + Propanoyl-CoA + HCO3- <=> ADP + Orthophosphate + (S)-Methylmalonyl-CoA (R01859, EC 6.4.1.3). Catalysed by acetyl-CoA/propionyl-CoA/long-chain acyl-CoA carboxylase, biotin carboxylase, biotin carboxyl carrier protein: DDQ41_21820; propionyl-CoA/long-chain acyl-CoA carboxylase carboxyl transferase subunit: DDQ41_21840; acyl-CoA carboxylase epsilon subunit: DDQ41_21835.
2) (S)-Methylmalonyl-CoA <=> (R)-Methylmalonyl-CoA. (R)-Methylmalonyl-CoA <=> (S)-Methylmalonyl-CoA (R02765, EC 5.1.99.1). Catalysed by methylmalonyl-CoA/ethylmalonyl-CoA epimerase: mce (DDQ41_20035).
3) (R)-Methylmalonyl-CoA <=> Succinyl-CoA (R00833, EC 5.4.99.2). Catalysed by methylmalonyl-CoA mutase: DDQ41_29845, DDQ41_29850; methylmalonyl-CoA mutase, N-terminal domain: DDQ41_21570.

## Further reactions
* Propenoyl-CoA <=> 3-Hydroxypropionyl-CoA. 3-Hydroxypropionyl-CoA <=> Propenoyl-CoA + H2O (R03045, EC 4.2.1.17). Catalysed by enoyl-CoA hydratase: DDQ41_20285; 3-hydroxyacyl-CoA dehydrogenase / enoyl-CoA hydratase / 3-hydroxybutyryl-CoA epimerase: DDQ41_28375.
* 3-Oxopropanoate => Acetyl-CoA. 3-Oxopropanoate + CoA + NAD+ <=> Acetyl-CoA + CO2 + NADH + H+ (R00705, EC 1.2.1.18, 1.2.1.27). Catalysed by malonate-semialdehyde dehydrogenase (acetylating) / methylmalonate-semialdehyde dehydrogenase: mmsA (DDQ41_07080).
* 3-Oxopropanoate => Acetyl-CoA. 3-Oxopropanoate + CoA + NADP+ <=> Acetyl-CoA + CO2 + NADPH + H+ (R00706, EC 1.2.1.18). Catalysed by malonate-semialdehyde dehydrogenase (acetylating) / methylmalonate-semialdehyde dehydrogenase: mmsA.
* (Z)-But-2-ene-1,2,3-tricarboxylate <=> (2S,3R)-3-Hydroxybutane-1,2,3-tricarboxylate. (2S,3R)-3-Hydroxybutane-1,2,3-tricarboxylate <=> (Z)-But-2-ene-1,2,3-tricarboxylate + H2O (R04425, EC 4.2.1.99). Catalysed by aconitate hydratase A / 2-methylisocitrate dehydratase: acnA (DDQ41_25970).
* Propanoyl-CoA <=> Propionyladenylate. Propionyladenylate + CoA <=> AMP + Propanoyl-CoA (R00926, EC 6.2.1.1). Catalysed by acetyl-CoA synthetase: acs (DDQ41_17485).
* Propionyladenylate <=> Propanoate. ATP + Propanoate <=> Diphosphate + Propionyladenylate (R01354, EC 6.2.1.1). Catalysed by acetyl-CoA synthetase: acs.
* Propanoate <=> Propanoyl-CoA. ATP + Propanoate + CoA <=> ADP + Orthophosphate + Propanoyl-CoA (R00920, EC 6.2.1.13). Catalysed by acetate---CoA ligase (ADP-forming): DDQ41_13145.
* Propanoyl phosphate <=> Propanoyl-CoA. Propanoyl-CoA + Orthophosphate <=> Propanoyl phosphate + CoA (R00921, EC 2.3.1.8). Catalysed by phosphate acetyltransferase: DDQ41_20155.
* Thiamin diphosphate + 2-Oxobutanoate => 2-(alpha-Hydroxypropyl)thiamine diphosphate. 2-Oxobutanoate + Thiamin diphosphate <=> 2-(alpha-Hydroxypropyl)thiamine diphosphate + CO2 (R10996, EC 1.2.4.4). Catalysed by 2-oxoisovalerate dehydrogenase E1 component subunit alpha: pdhA (DDQ41_16370), pdhA (DDQ41_16435); 2-oxoisovalerate dehydrogenase E1 component subunit beta: DDQ41_16375, DDQ41_16440.
* 2-(alpha-Hydroxypropyl)thiamine diphosphate + Enzyme N6-(lipoyl)lysine <=> Enzyme N6-(S-propyldihydrolipoyl)lysine + Thiamin diphosphate (R10997, EC 1.2.4.4). Catalysed by 2-oxoisovalerate dehydrogenase E1 component subunit alpha: pdhA; 2-oxoisovalerate dehydrogenase E1 component subunit beta: DDQ41_16375, DDQ41_16440.
* Enzyme N6-(S-propyldihydrolipoyl)lysine => Enzyme N6-(dihydrolipoyl)lysine + Propanoyl-CoA. Propanoyl-CoA + Enzyme N6-(dihydrolipoyl)lysine <=> CoA + Enzyme N6-(S-propyldihydrolipoyl)lysine (R10998, EC 2.3.1.168). Catalysed by 2-oxoisovalerate dehydrogenase E2 component (dihydrolipoyl transacylase): DDQ41_16380, DDQ41_16445.
* Enzyme N6-(dihydrolipoyl)lysine => Enzyme N6-(lipoyl)lysine. Enzyme N6-(dihydrolipoyl)lysine + NAD+ <=> Enzyme N6-(lipoyl)lysine + NADH + H+ (R07618, EC 1.8.1.4). Catalysed by dihydrolipoyl dehydrogenase: lpdA (DDQ41_03590).
* Propanoate <=> Propanoyl phosphate. ATP + Propanoate <=> ADP + Propanoyl phosphate (R01353, EC 2.7.2.1). Catalysed by acetate kinase: DDQ41_20150.
* beta-Alanine <=> 3-Oxopropanoate. beta-Alanine + 2-Oxoglutarate <=> 3-Oxopropanoate + L-Glutamate (R00908, EC 2.6.1.19). Catalysed by 4-aminobutyrate aminotransferase: DDQ41_27475; 4-aminobutyrate aminotransferase / (S)-3-amino-2-methylpropionate transaminase / 5-aminovalerate transaminase: gabT (DDQ41_23890).
* Acetyl-CoA => Malonyl-CoA. ATP + Acetyl-CoA + HCO3- <=> ADP + Orthophosphate + Malonyl-CoA (R00742, EC 6.4.1.2). Catalysed by acetyl-CoA/propionyl-CoA/long-chain acyl-CoA carboxylase, biotin carboxylase, biotin carboxyl carrier protein: DDQ41_21820.
* (S)-Methylmalonate semialdehyde => Propanoyl-CoA. (S)-Methylmalonate semialdehyde + CoA + NAD+ <=> Propanoyl-CoA + CO2 + NADH + H+ (R00935, EC 1.2.1.27). Catalysed by malonate-semialdehyde dehydrogenase (acetylating) / methylmalonate-semialdehyde dehydrogenase: mmsA.
* Succinate <=> Succinyl-CoA. ATP + Succinate + CoA <=> ADP + Orthophosphate + Succinyl-CoA (R00405, EC 6.2.1.5). Catalysed by succinyl-CoA synthetase alpha subunit: DDQ41_21265; succinyl-CoA synthetase beta subunit: DDQ41_21260.

## Compounds on the reference map, across all species
Acetyl-CoA; Oxaloacetate; Succinate; Thiamin diphosphate; Malonyl-CoA; Succinyl-CoA; beta-Alanine; Propanoyl-CoA; 2-Oxobutanoate; Glycerone phosphate; Propanoate; (S)-Lactate; 3-Oxopropanoate; (S)-Lactaldehyde; Propanal; Acrylic acid; Methylglyoxal; Propane-1,2-diol; (S)-Methylmalonyl-CoA; Propynoate; Lactoyl-CoA; Propenoyl-CoA; 3-Hydroxypropanoate; (R)-Methylmalonyl-CoA; Methylmalonate; 2-Methylcitrate; beta-Alanyl-CoA; Propanoyl phosphate; (Z)-But-2-ene-1,2,3-tricarboxylate; (2S,3R)-3-Hydroxybutane-1,2,3-tricarboxylate; Hydroxyacetone; 3-Hydroxypropionyl-CoA; Propane-1-ol; Propionyladenylate; 2-Hydroxybutanoic acid; 3-Oxopropionyl-CoA; (S)-Methylmalonate semialdehyde; Enzyme N6-(lipoyl)lysine; Enzyme N6-(dihydrolipoyl)lysine; 2-(alpha-Hydroxypropyl)thiamine diphosphate; Enzyme N6-(S-propyldihydrolipoyl)lysine; 2-Methyl-trans-aconitate

## Modules complete in this genome
* Propanoyl-CoA metabolism, propanoyl-CoA => succinyl-CoA (M00741)

## Related pathways
* Glycolysis / Gluconeogenesis; Citrate cycle (TCA cycle); Glycine, serine and threonine metabolism; Cysteine and methionine metabolism; Valine, leucine and isoleucine degradation; beta-Alanine metabolism; Pyruvate metabolism; C5-Branched dibasic acid metabolism; Pantothenate and CoA biosynthesis
